Organism: Hymenobacter oligotrophus. Proteins placed by automatic annotation (unreviewed entries).

Sub-pathway: L-isoleucine from 2-oxobutanoate
Step 4 of 4: branched-chain-amino-acid transaminase (EC 2.6.1.42). Genes: D3Y59_00140 (A0A3B7QWW3)
  L-leucine + 2-oxoglutarate = 4-methyl-2-oxopentanoate + L-glutamate [RHEA:18321]
  L-valine + 2-oxoglutarate = 3-methyl-2-oxobutanoate + L-glutamate [RHEA:24813]
  L-isoleucine + 2-oxoglutarate = (S)-3-methyl-2-oxopentanoate + L-glutamate [RHEA:24801]

Pathway: L-isoleucine biosynthesis (amino-acid biosynthesis) in Hymenobacter oligotrophus.
